Organism: Prasinoderma coloniale
Source: MapMan bin assignment (PLAZA 5.0)

Genes assigned to this bin (1):
- PRCOL_00001766

MapMan bin: Cell wall organisation > hemicellulose > xylan > modification and degradation > O-acetyltransferase (RWA)
Identifier: 21.2.2.2.1
Parent bin: Cell wall organisation > hemicellulose > xylan > modification and degradation
